Organism: Mesoplasma lactucae ATCC 49193. Proteins placed by automatic annotation (unreviewed entries).

Sub-pathway: nicotinate D-ribonucleotide from nicotinate
Step 1 of 1: nicotinate phosphoribosyltransferase (EC 6.3.4.21); nicotinate-nucleotide diphosphorylase (carboxylating) (EC 2.4.2.19). Genes: CP520_02245 (A0A291IRK0)
  5-phospho-alpha-D-ribose 1-diphosphate + nicotinate + ATP + H2O = nicotinate beta-D-ribonucleotide + ADP + phosphate + diphosphate [RHEA:36163]
  nicotinate beta-D-ribonucleotide + CO2 + diphosphate = quinolinate + 5-phospho-alpha-D-ribose 1-diphosphate + 2 H(+) [RHEA:12733]

Sub-pathway: deamido-NAD(+) from nicotinate D-ribonucleotide
Step 1 of 1: nicotinate-nucleotide adenylyltransferase (EC 2.7.7.18); bis(5'-nucleosyl)-tetraphosphatase (symmetrical) (EC 3.6.1.41). Genes: nadD (CP520_01565, A0A291IRR3)
  nicotinate beta-D-ribonucleotide + ATP + H(+) = deamido-NAD(+) + diphosphate [RHEA:22860]
  P(1),P(4)-bis(5'-adenosyl) tetraphosphate + H2O = 2 ADP + 2 H(+) [RHEA:24252]

Sub-pathway: NAD(+) from deamido-NAD(+) (ammonia route)
Step 1 of 1: NAD(+) synthase (EC 6.3.1.5). Genes: nadE (CP520_00965, A0A291IRG6)
  deamido-NAD(+) + NH4(+) + ATP = AMP + diphosphate + NAD(+) + H(+) [RHEA:21188]

Pathway: NAD(+) biosynthesis (cofactor biosynthesis) in Mesoplasma lactucae ATCC 49193.
